Vitamin B6 metabolism - Entomomonas moraniae
KEGG pathway emo00750
Organism: Entomomonas moraniae (Prokaryotes > Bacteria > other Gammaproteobacteria > Entomomonas)
The steps and any description are KEGG's general ones. This genome's genes are matched to them by orthology.
Class: Metabolism > Metabolism of cofactors and vitamins

## Reactions
  2-Oxo-3-hydroxy-4-phosphobutanoate <=> O-Phospho-4-hydroxy-L-threonine. O-Phospho-4-hydroxy-L-threonine + 2-Oxoglutarate <=> 2-Oxo-3-hydroxy-4-phosphobutanoate + L-Glutamate (R05085, EC 2.6.1.52). Catalysed by phosphoserine aminotransferase: DM558_11410.
  D-Ribose 5-phosphate + D-Glyceraldehyde 3-phosphate + L-Glutamine => Pyridoxal phosphate. D-Ribose 5-phosphate + D-Glyceraldehyde 3-phosphate + L-Glutamine <=> Pyridoxal phosphate + L-Glutamate + 3 H2O + Orthophosphate (R10089, EC 4.3.3.6). Catalysed by pyridoxal 5'-phosphate synthase pdxS subunit: pdxS (DM558_11940); pyridoxal 5'-phosphate synthase pdxT subunit: pdxT (DM558_11935).
  O-Phospho-4-hydroxy-L-threonine => 4-Hydroxy-L-threonine. O-Phospho-4-hydroxy-L-threonine + H2O <=> 4-Hydroxy-L-threonine + Orthophosphate (R05086, EC 4.2.3.1). Catalysed by threonine synthase: DM558_09020.
  Pyridoxal => Pyridoxal phosphate. ATP + Pyridoxal <=> ADP + Pyridoxal phosphate (R00174, EC 2.7.1.35). Catalysed by pyridoxine kinase: pdxY (DM558_03215).
  Pyridoxine => Pyridoxine phosphate. ATP + Pyridoxine <=> ADP + Pyridoxine phosphate (R01909, EC 2.7.1.35). Catalysed by pyridoxine kinase: pdxY.
  Pyridoxamine => Pyridoxamine phosphate. ATP + Pyridoxamine <=> ADP + Pyridoxamine phosphate (R02493, EC 2.7.1.35). Catalysed by pyridoxine kinase: pdxY.

## Modules complete in this genome
  Pyridoxal phosphate biosynthesis, R5P + glyceraldehyde-3P + glutamine => pyridoxal-P (M00916)
